Glycerol degradation via glycerol kinase pathway in Elaeophora elaphi

Class: Polyol metabolism. Proteins placed by automatic annotation (unreviewed entries).

Other members. Genes: A0A0R3RT10
